Organism: Glycine max
Source: MapMan bin assignment (MapMan store resource 533)

Genes assigned to this bin (1):
- LOC100796067 (AP-5 complex subunit zeta-1)

MapMan bin: Vesicle trafficking > multi-pathway trafficking regulation > clathrin coated vesicle (CCV) machinery > AP-5 cargo adaptor complex > large subunit zeta (AP5Z)
Identifier: 22.5.1.6.1
Parent bin: Vesicle trafficking > multi-pathway trafficking regulation > clathrin coated vesicle (CCV) machinery > AP-5 cargo adaptor complex
